# Protein modification > glycosylation > N-linked glycosylation > dolichol-phosphate-linked oligosaccharide precursor assembly > alpha-1,2-mannosyltransferase (ALG9)

Organism: Aquilegia oxysepala
Source: MapMan bin assignment (PLAZA 5.0)

Genes assigned to this bin (1):
- Aqoxy1G02067

Identifier: 18.1.1.4.8
Parent bin: Protein modification > glycosylation > N-linked glycosylation > dolichol-phosphate-linked oligosaccharide precursor assembly
